Coenzyme A biosynthesis in Vibrio hepatarius

Class: Cofactor biosynthesis. Proteins placed by automatic annotation (unreviewed entries).

Sub-pathway: CoA from (R)-pantothenate
Step 1 of 5: pantothenate kinase (EC 2.7.1.33). Genes: coaA (AKJ31_16210, A0A0M0HWU3)
  (R)-pantothenate + ATP = (R)-4'-phosphopantothenate + ADP + H(+) [RHEA:16373]
Step 3 of 5: phosphopantothenoylcysteine decarboxylase (EC 4.1.1.36); phosphopantothenate--cysteine ligase (CTP) (EC 6.3.2.5). Genes: coaBC (AKJ31_15355, A0A0M0HXS2)
  N-[(R)-4-phosphopantothenoyl]-L-cysteine + H(+) = (R)-4'-phosphopantetheine + CO2 [RHEA:16793]
  (R)-4'-phosphopantothenate + L-cysteine + CTP = N-[(R)-4-phosphopantothenoyl]-L-cysteine + CMP + diphosphate + H(+) [RHEA:19397]
Step 4 of 5: pantetheine-phosphate adenylyltransferase (EC 2.7.7.3). Genes: coaD (AKJ31_15395, A0A0M0HX63)
  (R)-4'-phosphopantetheine + ATP + H(+) = 3'-dephospho-CoA + diphosphate [RHEA:19801]
Step 5 of 5: dephospho-CoA kinase (EC 2.7.1.24). Genes: coaE (AKJ31_08730, A0A0M0I0Z6)
  3'-dephospho-CoA + ATP = ADP + CoA + H(+) [RHEA:18245]
